A KEGG organism pathway
Organism: Antechinus flavipes (yellow-footed antechinus) (Eukaryotes > Animals > Mammals > other Metatheria)
The steps and any description are KEGG's general ones. This genome's genes are matched to them by orthology.

[Interactions and regulation (reference wiring, genes placed by orthology)]
Calcitriol binds VDR.
VDR induces expression of TRPV5 and CALB1.
Estradiol-17beta binds ESR1.
ESR1 induces expression of TRPV5, CALB1 and ATP2B2.
RAB11A binds TRPV5.
TRPV5 binds RAB11A.
GNAS activates ADCY6/ADCY9.
ADCY6/ADCY9 activates 3',5'-Cyclic AMP.
3',5'-Cyclic AMP activates PRKACA group (PRKACA, PRKACB, 127543087 [PKA], 127548938 [PKA]).
PRKACA group activates TRPV5 by phosphorylation.
KL activates ATP1A1 group (ATP1A1, ATP1B4, ATP1B3, ATP1B2, ATP1B1, FXYD2, 127559705 [ATP1A]).
KL activates TRPV5.
BDKRB2 activates 127541331 [GNAQ].
127541331 [GNAQ] activates PLCB3 group (PLCB3, PLCB4, PLCB1, PLCB2).
PLCB3 group activates Diacylglycerol.
Diacylglycerol activates PRKCA/PRKCB/PRKCG.
PRKCA/PRKCB/PRKCG activates TRPV5 by phosphorylation.
Calcium cation binds CALB1.
Calcium cation dissociates from CALB1.

[Genes]
DNM1 (127550845): dynamin-1 isoform X1 [K01528; EC 3.6.5.5]
DNM3 (127562900): dynamin-3 isoform X1 [K01528; EC 3.6.5.5]
FXYD2 (127555037): sodium/potassium-transporting ATPase subunit gamma (FXYD domain-containing ion transport regulator 2) [K01538]
ATP1A1 (127559247): sodium/potassium-transporting ATPase subunit alpha-1 [K01539; EC 7.2.2.13]
127559705: sodium/potassium-transporting ATPase subunit alpha-2 [K01539; EC 7.2.2.13]
ATP1B4 (127542493): protein ATP1B4 isoform X1 [K01540]
ATP1B3 (127552997): sodium\/potassium-transporting ATPase subunit beta-3 [K01540]
ATP1B2 (127560871): sodium\/potassium-transporting ATPase subunit beta-2 [K01540]
ATP1B1 (127562932): sodium\/potassium-transporting ATPase subunit beta-1 isoform X1 [K01540]
PRKCA (127560569): protein kinase C alpha type [K02677; EC 2.7.11.13]
BDKRB2 (127546496): bradykinin receptor B2 [K03916]
127543087: cAMP-dependent protein kinase catalytic subunit alpha [K04345; EC 2.7.11.11]
PRKACA (127544835): cAMP-dependent protein kinase catalytic subunit alpha [K04345; EC 2.7.11.11]
127548938: cAMP-dependent protein kinase catalytic subunit alpha-like [K04345; EC 2.7.11.11]
PRKACB (127563015): cAMP-dependent protein kinase catalytic subunit beta isoform X1 [K04345; EC 2.7.11.11]
GNAS (127548965): guanine nucleotide-binding protein G(s) subunit alpha [K04632]
127541331: guanine nucleotide-binding protein G(q) subunit alpha [K04634]
CLTA (127561091): clathrin light chain A isoform X1 [K04644]
CLTB (127550256): clathrin light chain B isoform X1 [K04645]
CLTCL1 (127545724): clathrin heavy chain 2 isoform X1 [K04646]
CLTC (127559959): clathrin heavy chain 1 isoform X1 [K04646]
TRPV5 (127538581): transient receptor potential cation channel subfamily V member 5 [K04974]
PTH (127541211): parathyroid hormone [K05261]
ATP2B2 (127551960): plasma membrane calcium-transporting ATPase 2 isoform X1 [K05850; EC 7.2.2.10]
PLCB3 (127539641): 1-phosphatidylinositol 4,5-bisphosphate phosphodiesterase beta-3 isoform X1 [K05858; EC 3.1.4.11]
PLCB4 (127548499): 1-phosphatidylinositol 4,5-bisphosphate phosphodiesterase beta-4 isoform X1 [K05858; EC 3.1.4.11]
PLCB1 (127548500): 1-phosphatidylinositol 4,5-bisphosphate phosphodiesterase beta-1 isoform X1 [K05858; EC 3.1.4.11]
PLCB2 (127549225): 1-phosphatidylinositol 4,5-bisphosphate phosphodiesterase beta-2 isoform X1 [K05858; EC 3.1.4.11]
RAB11A (127551247): ras-related protein Rab-11A [K07904]
ADCY6 (127564773): adenylate cyclase 6 [K08046; EC 4.6.1.1]
ADCY9 (127542142): adenylate cyclase 9 [K08049; EC 4.6.1.1]
VDR (127537837): vitamin D3 receptor [K08539]
ESR1 (127562338): estrogen receptor isoform X1 [K08550]
AP2A2 (127541353): AP-2 complex subunit alpha-2 [K11824]
AP2A1 (127556593): AP-2 complex subunit alpha-1 isoform X1 [K11824]
AP2B1 (127559002): AP-2 complex subunit beta isoform X1 [K11825]
AP2M1 (127563389): AP-2 complex subunit mu [K11826]
AP2S1 (127556267): AP-2 complex subunit sigma isoform X1 [K11827]
KL (127554681): klotho [K14756; EC 3.2.1.31]
CALB1 (127544273): calbindin [K14757]
PRKCB (127541963): protein kinase C beta type isoform X1 [K19662; EC 2.7.11.13]
PRKCG (127556522): protein kinase C gamma type [K19663; EC 2.7.11.13]
DNM2 (127544744): dynamin-2 isoform X1 [K23484; EC 3.6.5.5]

The pathway described above: Endocrine and other factor-regulated calcium reabsorption - Antechinus flavipes (yellow-footed antechinus)
KEGG pathway afz04961
Class: Organismal Systems > Excretory system
